MapMan bin: Protein modification > lipidation > glycophosphatidylinositol (GPI) anchor addition > GPI pre-assembly > GPI N-acetylglucosamine transferase complex > component PIG-Y
Species: Panicum hallii
Database: MapMan bin assignment (PLAZA 5.0)
Identifier: 18.3.4.1.1.6
Parent bin: Protein modification > lipidation > glycophosphatidylinositol (GPI) anchor addition > GPI pre-assembly > GPI N-acetylglucosamine transferase complex

Genes assigned to this bin (2):
- Pahal.5G024900
- Pahal.9G580500
